Urate degradation in Nasonia vitripennis

Class: Purine metabolism. Proteins placed by automatic annotation (unreviewed entries).

Sub-pathway: (S)-allantoin from urate
Step 1 of 3: factor independent urate hydroxylase (EC 1.7.3.3). Genes: LOC100123613 (A0A7M7IUV5)
  urate + O2 + H2O = 5-hydroxyisourate + H2O2 [RHEA:21368]
Step 3 of 3: 2-oxo-4-hydroxy-4-carboxy-5-ureidoimidazoline decarboxylase (EC 4.1.1.97). Genes: 100116352 (A0A7M7GBF7)
  5-hydroxy-2-oxo-4-ureido-2,5-dihydro-1H-imidazole-5-carboxylate + H(+) = (S)-allantoin + CO2 [RHEA:26301]
